Urea cycle in Adineta ricciae

Class: Nitrogen metabolism. Proteins placed by automatic annotation (unreviewed entries).

Sub-pathway: L-ornithine and urea from L-arginine
Step 1 of 1: arginase (EC 3.5.3.1). Genes: XAT740_LOCUS2804 (A0A813RPB3), XAT740_LOCUS43459 (A0A815XL10)
  L-arginine + H2O = urea + L-ornithine [RHEA:20569]

Not placed at a step:
Other members. Genes: XAT740_LOCUS50720 (A0A816CKD3)
